# Glycerophospholipid metabolism - Athalassotoga saccharophila
KEGG pathway asac00564
Organism: Athalassotoga saccharophila (Prokaryotes > Bacteria > Thermotogota > Athalassotoga)
The steps and any description are KEGG's general ones. This genome's genes are matched to them by orthology.
Class: Metabolism > Lipid metabolism

Reactions
Phosphatidate => CDP-diacylglycerol. CTP + Phosphatidate <=> Diphosphate + CDP-diacylglycerol (R01799, EC 2.7.7.41). Catalysed by phosphatidate cytidylyltransferase: ATHSA_0030.
1,2-Diacyl-sn-glycerol => Phosphatidate. ATP + 1,2-Diacyl-sn-glycerol <=> ADP + Phosphatidate (R02240, EC 2.7.1.107). Catalysed by diacylglycerol kinase (ATP): ATHSA_0110.
sn-Glycero-3-phosphocholine => sn-Glycerol 3-phosphate + Choline. sn-Glycero-3-phosphocholine + H2O <=> Choline + sn-Glycerol 3-phosphate (R01030, EC 3.1.4.46). Catalysed by glycerophosphoryl diester phosphodiesterase: ATHSA_0468, ATHSA_1344.
1-Acyl-sn-glycerol 3-phosphate => Phosphatidate. Phosphatidate + CoA <=> 1-Acyl-sn-glycerol 3-phosphate + Acyl-CoA (R02241, EC 2.3.1.51). Catalysed by 1-acyl-sn-glycerol-3-phosphate acyltransferase: ATHSA_0131.
Glycerone phosphate => sn-Glycerol 1-phosphate. sn-Glycerol 1-phosphate + NAD+ <=> Glycerone phosphate + NADH + H+ (R05679, EC 1.1.1.261). Catalysed by glycerol-1-phosphate dehydrogenase [NAD(P)+]: ATHSA_1697.
Glycerone phosphate => sn-Glycerol 1-phosphate. sn-Glycerol 1-phosphate + NADP+ <=> Glycerone phosphate + NADPH + H+ (R05680, EC 1.1.1.261). Catalysed by glycerol-1-phosphate dehydrogenase [NAD(P)+]: ATHSA_1697.
sn-Glycerol 3-phosphate <=> Glycerone phosphate. sn-Glycerol 3-phosphate + FAD <=> Glycerone phosphate + FADH2 (R00848, EC 1.1.5.3). Catalysed by glycerol-3-phosphate dehydrogenase: ATHSA_1194.
sn-Glycerol 3-phosphate => 1-Acyl-sn-glycerol 3-phosphate. Acyl phosphate + sn-Glycerol 3-phosphate <=> 1-Acyl-sn-glycerol 3-phosphate + Orthophosphate (R12241, EC 2.3.1.275). Catalysed by acyl phosphate:glycerol-3-phosphate acyltransferase: ATHSA_1368.
sn-Glycero-3-phosphoethanolamine => Ethanolamine + sn-Glycerol 3-phosphate. sn-Glycero-3-phosphoethanolamine + H2O <=> Ethanolamine + sn-Glycerol 3-phosphate (R01470, EC 3.1.4.46). Catalysed by glycerophosphoryl diester phosphodiesterase: ATHSA_0468, ATHSA_1344.
CDP-diacylglycerol => Phosphatidylglycerophosphate. CDP-diacylglycerol + sn-Glycerol 3-phosphate <=> CMP + Phosphatidylglycerophosphate (R01801, EC 2.7.8.5). Catalysed by CDP-diacylglycerol---glycerol-3-phosphate 3-phosphatidyltransferase: ATHSA_0386.
